# RNA processing > organelle machinery > RNA modification > C-to-U RNA editing > PPR-type RNA editing factor activities > RNA editing factor (MEF25)

Organism: Dioscorea dumetorum
Source: MapMan bin assignment (PLAZA 5.0)

Genes assigned to this bin (1):
- DDU739G0102

Identifier: 16.11.3.3.4.30
Parent bin: RNA processing > organelle machinery > RNA modification > C-to-U RNA editing > PPR-type RNA editing factor activities
